Histidine metabolism in Helicobacter winghamensis ATCC BAA 430
Subsystem of AGORA2 Helicobacter winghamensis ATCC BAA 430, a genome-scale metabolic model of Helicobacter winghamensis ATCC BAA 430, version 2.01. It holds 10 reactions and 8 genes.
Reactions are grouped by the subsystem they have in other AGORA2 strains.

1. ATP phosphoribosyltransferase (ATPPRT), EC 2.4.2.17
   ATP + 5-Phospho-alpha-D-ribose 1-diphosphate -> Diphosphate + 1-(5-Phosphoribosyl)-ATP  (cytoplasm)
   Genes: 556267.4.89_3.peg

2. phosphoribosyl-ATP pyrophosphatase (PRATPP), EC 3.6.1.31
   H2O + 1-(5-Phosphoribosyl)-ATP -> H+ + Diphosphate + 1-(5-Phosphoribosyl)-AMP  (cytoplasm)
   Genes: 556267.4.794_5_4.peg

3. phosphoribosyl-AMP cyclohydrolase (PRAMPC), EC 3.5.4.19
   H2O + 1-(5-Phosphoribosyl)-AMP -> 1-(5-Phosphoribosyl)-5-[(5-phosphoribosylamino)methylideneamino]imidazole-4-carboxamide  (cytoplasm)
   Genes: 556267.4.794_5_4.peg

4. 1-(5-phosphoribosyl)-5-[(5-phosphoribosylamino)methylideneamino)imidazole-4-carboxamide isomerase (PRMICI), EC 5.3.1.16
   1-(5-Phosphoribosyl)-5-[(5-phosphoribosylamino)methylideneamino]imidazole-4-carboxamide <-> 5-[(5-phospho-1-deoxyribulos-1-ylamino)methylideneamino]-1-(5-phosphoribosyl)imidazole-4-carboxamide  (cytoplasm)
   Genes: 556267.4.544_6.peg

5. histidinol-phosphatase (HISTP), EC 3.1.3.15
   H2O + L-Histidinol phosphate -> L-Histidinol + phosphate  (cytoplasm)
   Genes: 556267.4.49_11.peg

6. histidinol dehydrogenase (HISTD), EC 1.1.1.23
   H2O + L-Histidinol + 2 NAD+ -> 3 H+ + L-histidine + 2 NADH  (cytoplasm)
   Genes: 556267.4.805_15.peg

7. L-histidinol:NAD+ oxidoreductase (HISTDOX)
   L-Histidinol + NAD+ <-> H+ + L-Histidinal + NADH  (cytoplasm)
   Genes: 556267.4.peg.805

8. L-histidinal:NAD+ oxidoreductase (HISTLOX)
   H2O + L-Histidinal + NAD+ -> 2 H+ + L-histidine + NADH  (cytoplasm)
   Genes: 556267.4.peg.805

9. Histidinol-phosphate aminotransferase (EC 2.6.1.9) (HSTPTr)
   2-Oxoglutarate + L-Histidinol phosphate <-> L-glutamate + 3-(Imidazol-4-yl)-2-oxopropyl phosphate  (cytoplasm)
   Genes: 556267.4.224_9.peg

10. imidazoleglycerol-phosphate dehydratase (IGPDH), EC 4.2.1.19
   D-erythro-1-(Imidazol-4-yl)glycerol 3-phosphate -> H2O + 3-(Imidazol-4-yl)-2-oxopropyl phosphate  (cytoplasm)
   Genes: 556267.4.496_8.peg

Genes: 556267.4.89_3.peg, 556267.4.805_15.peg, 556267.4.peg.805, 556267.4.49_11.peg, 556267.4.224_9.peg, 556267.4.496_8.peg, 556267.4.794_5_4.peg, 556267.4.544_6.peg